MapMan bin: Vesicle trafficking > post-Golgi trafficking > vesicle tethering > GARP/EARP complexes > component VPS53/HIT1
Species: Magnolia biondii
Database: MapMan bin assignment (PLAZA 5.0)
Identifier: 22.3.4.8.3
Parent bin: Vesicle trafficking > post-Golgi trafficking > vesicle tethering > GARP/EARP complexes

Genes assigned to this bin (1):
- MBI18_g28220_MAGBIO
